Aliivibrio_sp__A2_bc49__testmultiplegenomes_RAST_fbamodel_SEED_model (TheMEMOLab/SalmonMicrobialGenomeAtlas_SMGA): Phenylalanine, tyrosine and tryptophan biosynthesis
Organism: Aliivibrio sp.
19 reactions and 17 genes.
The model file names no subsystems; reactions are grouped by the subsystem or pathway that their identifiers have in BiGG, VMH, KEGG or MetaCyc, so a group may be only a fragment of its pathway.

- ATP + Shikimate -> ADP + H+ + 3-phosphoshikimate in the cytosol_0. ATP:shikimate 3-phosphotransferase (EC 2.7.1.71), encoded by Aliivibrio_sp._A2_bc49__testmultiplegenomes.RAST.CDS.2705.
- Phosphoenolpyruvate + 3-phosphoshikimate <-> Phosphate + 5-O--1-Carboxyvinyl-3-phosphoshikimate in the cytosol_0. Phosphoenolpyruvate 3 phosphoshikimate 5 O 1 carboxyvinyl transferase (EC 2.5.1.19), encoded by Aliivibrio_sp._A2_bc49__testmultiplegenomes.RAST.CDS.1845 or Aliivibrio_sp._A2_bc49__testmultiplegenomes.RAST.CDS.501.
- 5-O--1-Carboxyvinyl-3-phosphoshikimate -> Phosphate + Chorismate in the cytosol_0. 5 O 1 Carboxyvinyl 3 phosphoshikimate phosphate lyase chorismate forming (EC 4.2.3.5), encoded by Aliivibrio_sp._A2_bc49__testmultiplegenomes.RAST.CDS.451.
- L-Glutamine + Chorismate -> Pyruvate + L-Glutamate + H+ + Anthranilate in the cytosol_0. Chorismate pyruvate-lyase (amino-accepting) (EC 4.1.3.27), encoded by Aliivibrio_sp._A2_bc49__testmultiplegenomes.RAST.CDS.1317 and Aliivibrio_sp._A2_bc49__testmultiplegenomes.RAST.CDS.1316.
- Anthranilate + PRPP -> PPi + H+ + N-5-phosphoribosyl-anthranilate in the cytosol_0. N 5 Phospho D ribosylanthranilate pyrophosphate phosphoribosyl transferase (EC 2.4.2.18), encoded by Aliivibrio_sp._A2_bc49__testmultiplegenomes.RAST.CDS.1318.
- N-5-phosphoribosyl-anthranilate <-> 1-(2-carboxyphenylamino)-1-deoxyribulose 5-phosphate in the cytosol_0. N-(5-Phospho-beta-D-ribosyl)anthranilate ketol-isomerase (EC 5.3.1.24), encoded by Aliivibrio_sp._A2_bc49__testmultiplegenomes.RAST.CDS.1319.
- H+ + 1-(2-carboxyphenylamino)-1-deoxyribulose 5-phosphate -> H2O + CO2 + Indoleglycerol phosphate in the cytosol_0. 1 2 Carboxyphenylamino 1 deoxy D ribulose 5 phosphate carboxy lyasecyclizing (EC 4.1.1.48), encoded by Aliivibrio_sp._A2_bc49__testmultiplegenomes.RAST.CDS.1319.
- Indoleglycerol phosphate <-> Glyceraldehyde3-phosphate + indol in the cytosol_0. 1S 2R 1 C indol 3 ylglycerol 3 phosphate D glyceraldehyde 3 phosphate lyase (EC 4.1.2.8, 4.2.1.20), encoded by Aliivibrio_sp._A2_bc49__testmultiplegenomes.RAST.CDS.1320 and Aliivibrio_sp._A2_bc49__testmultiplegenomes.RAST.CDS.1321.
- L-Serine + indol -> H2O + L-Tryptophan in the cytosol_0. L serine hydro lyase adding indole L tryptophan forming (EC 4.2.1.122, 4.2.1.20), encoded by Aliivibrio_sp._A2_bc49__testmultiplegenomes.RAST.CDS.1320 and Aliivibrio_sp._A2_bc49__testmultiplegenomes.RAST.CDS.1321.
- Chorismate -> Prephenate in the cytosol_0. Chorismate pyruvatemutase (EC 5.4.99.5), encoded by (Aliivibrio_sp._A2_bc49__testmultiplegenomes.RAST.CDS.1838 or Aliivibrio_sp._A2_bc49__testmultiplegenomes.RAST.CDS.1845) or Aliivibrio_sp._A2_bc49__testmultiplegenomes.RAST.CDS.1838.
- NAD + Prephenate -> NADH + CO2 + p-hydroxyphenylpyruvate in the cytosol_0. Prephenate:NAD+ oxidoreductase(decarboxylating) (EC 1.3.1.12), encoded by Aliivibrio_sp._A2_bc49__testmultiplegenomes.RAST.CDS.1845 or Aliivibrio_sp._A2_bc49__testmultiplegenomes.RAST.CDS.501.
- NADP + Prephenate -> NADPH + CO2 + p-hydroxyphenylpyruvate in the cytosol_0. Prephenate:NADP+ oxidoreductase(decarboxylating) (EC 1.3.1.13), encoded by Aliivibrio_sp._A2_bc49__testmultiplegenomes.RAST.CDS.1845.
- H+ + Prephenate -> H2O + CO2 + Phenylpyruvate in the cytosol_0. prephenate hydro lyase decarboxylating phenylpyruvate forming (EC 4.2.1.51, 4.2.1.91), encoded by (Aliivibrio_sp._A2_bc49__testmultiplegenomes.RAST.CDS.1845 or Aliivibrio_sp._A2_bc49__testmultiplegenomes.RAST.CDS.1838) or Aliivibrio_sp._A2_bc49__testmultiplegenomes.RAST.CDS.1838.
- NH3 + Chorismate -> H2O + Pyruvate + H+ + Anthranilate in the cytosol_0. chorismate pyruvate lyase amino accepting anthranilate forming (EC 4.1.3.27), encoded by Aliivibrio_sp._A2_bc49__testmultiplegenomes.RAST.CDS.1316 and Aliivibrio_sp._A2_bc49__testmultiplegenomes.RAST.CDS.1317.
- NADP + Shikimate <-> NADPH + H+ + 3-Dehydroshikimate in the cytosol_0. Shikimate NADP plus 3 oxidoreductase (EC 1.1.1.25, 1.1.1.282), encoded by Aliivibrio_sp._A2_bc49__testmultiplegenomes.RAST.CDS.2478.
- H2O + Phosphoenolpyruvate + D-Erythrose4-phosphate -> Phosphate + DAHP in the cytosol_0. Phosphoenolpyruvate D erythrose 4 phosphate C 1 carboxyvinyltransferase phosphate hydrolysing 2 carboxy 2 oxoethyl forming (EC 2.5.1.54, 4.1.2.15), encoded by Aliivibrio_sp._A2_bc49__testmultiplegenomes.RAST.CDS.1108 or Aliivibrio_sp._A2_bc49__testmultiplegenomes.RAST.CDS.3230 or Aliivibrio_sp._A2_bc49__testmultiplegenomes.RAST.CDS.1846.
- DAHP -> Phosphate + 5-Dehydroquinate in the cytosol_0. 2 Dehydro 3 deoxy D arabino heptonate 7 phosphate phosphate lyase cyclyzing (EC 4.2.3.4), encoded by Aliivibrio_sp._A2_bc49__testmultiplegenomes.RAST.CDS.2706.
- 5-Dehydroquinate -> H2O + 3-Dehydroshikimate in the cytosol_0. 3-Dehydroquinate hydro-lyase (EC 4.2.1.10), encoded by Aliivibrio_sp._A2_bc49__testmultiplegenomes.RAST.CDS.2619.
- NAD + Pretyrosine -> NADH + CO2 + L-Tyrosine in the cytosol_0. L-arogenate:NAD+ oxidoreductase (EC 1.3.1.43, 1.3.1.79), encoded by Aliivibrio_sp._A2_bc49__testmultiplegenomes.RAST.CDS.1845.

Genes: Aliivibrio_sp._A2_bc49__testmultiplegenomes.RAST.CDS.1320, Aliivibrio_sp._A2_bc49__testmultiplegenomes.RAST.CDS.1321, Aliivibrio_sp._A2_bc49__testmultiplegenomes.RAST.CDS.2705, Aliivibrio_sp._A2_bc49__testmultiplegenomes.RAST.CDS.1845, Aliivibrio_sp._A2_bc49__testmultiplegenomes.RAST.CDS.501, Aliivibrio_sp._A2_bc49__testmultiplegenomes.RAST.CDS.2706, Aliivibrio_sp._A2_bc49__testmultiplegenomes.RAST.CDS.1317, Aliivibrio_sp._A2_bc49__testmultiplegenomes.RAST.CDS.1316, Aliivibrio_sp._A2_bc49__testmultiplegenomes.RAST.CDS.1838, Aliivibrio_sp._A2_bc49__testmultiplegenomes.RAST.CDS.2478, Aliivibrio_sp._A2_bc49__testmultiplegenomes.RAST.CDS.451, Aliivibrio_sp._A2_bc49__testmultiplegenomes.RAST.CDS.1319, Aliivibrio_sp._A2_bc49__testmultiplegenomes.RAST.CDS.1318, Aliivibrio_sp._A2_bc49__testmultiplegenomes.RAST.CDS.2619, Aliivibrio_sp._A2_bc49__testmultiplegenomes.RAST.CDS.1108, Aliivibrio_sp._A2_bc49__testmultiplegenomes.RAST.CDS.3230, Aliivibrio_sp._A2_bc49__testmultiplegenomes.RAST.CDS.1846